Glycerolipid metabolism - Paenibacillus hunanensis
KEGG pathway phk00561
Organism: Paenibacillus hunanensis (Prokaryotes > Bacteria > Bacilli > Paenibacillus)
Derived from the reference map by orthology, which does not show that the pathway is active here.
Class: Metabolism > Lipid metabolism

Acylglycerol degradation (module M00098, partly present):
1. Triacylglycerol => 1,2-Diacyl-sn-glycerol. Triacylglycerol + H2O <=> 1,2-Diacyl-sn-glycerol + Fatty acid (R02250, EC 3.1.1.3). Catalysed by triacylglycerol lipase: SK066_01065.
2. 1,2-Diacyl-sn-glycerol => 1-Acylglycerol. 1,2-Diacyl-sn-glycerol + H2O <=> 1-Acylglycerol + Fatty acid (R02687, EC 3.1.1.3). Catalysed by triacylglycerol lipase: SK066_01065.
3. 1-Acylglycerol => Glycerol. Reaction R01351. No gene is listed for this step.

Further reactions:
1-Acyl-sn-glycerol 3-phosphate => Phosphatidate. Phosphatidate + CoA <=> 1-Acyl-sn-glycerol 3-phosphate + Acyl-CoA (R02241, EC 2.3.1.51). Catalysed by 1-acyl-sn-glycerol-3-phosphate acyltransferase: SK066_09270.
UDP-glucose => UDP-6-sulfoquinovose. UDP-glucose + Sulfite <=> UDP-6-sulfoquinovose + H2O (R05775, EC 3.13.1.1). Catalysed by UDP-sulfoquinovose synthase: SK066_13645.
Glycerol => sn-Glycerol 3-phosphate. ATP + Glycerol <=> ADP + sn-Glycerol 3-phosphate (R00847, EC 2.7.1.30). Catalysed by glycerol kinase: glpK (SK066_19945).
Acyl phosphate + sn-Glycerol 3-phosphate => 1-Acyl-sn-glycerol 3-phosphate. Acyl phosphate + sn-Glycerol 3-phosphate <=> 1-Acyl-sn-glycerol 3-phosphate + Orthophosphate (R12241, EC 2.3.1.275). Catalysed by acyl phosphate:glycerol-3-phosphate acyltransferase: plsY (SK066_09285).
1,2-Diacyl-sn-glycerol => Phosphatidate. ATP + 1,2-Diacyl-sn-glycerol <=> ADP + Phosphatidate (R02240, EC 2.7.1.107). Catalysed by diacylglycerol kinase (ATP): SK066_07640; diacylglycerol kinase (ATP): SK066_04265.
1,2-Diacyl-sn-glycerol => 3-D-Glucosyl-1,2-diacylglycerol. UDP-glucose + 1,2-Diacyl-sn-glycerol <=> UDP + 3-D-Glucosyl-1,2-diacylglycerol (R02689, EC 2.4.1.315). Catalysed by processive 1,2-diacylglycerol beta-glucosyltransferase: SK066_16835, SK066_21145.
3-D-Glucosyl-1,2-diacylglycerol => Diglucosyldiacylglycerol. 3-D-Glucosyl-1,2-diacylglycerol + UDP-glucose <=> Diglucosyldiacylglycerol + UDP (R04377, EC 2.4.1.315). Catalysed by processive 1,2-diacylglycerol beta-glucosyltransferase: SK066_16835, SK066_21145.
Diglucosyldiacylglycerol => Glycerophosphoglycoglycerolipid. Phosphatidylglycerol + Diglucosyldiacylglycerol <=> 1,2-Diacyl-sn-glycerol + Glycerophosphoglycoglycerolipid (R05081, EC 2.7.8.20). Catalysed by lipoteichoic acid synthase: SK066_15715.
Digalactosyl-diacylglycerol => 1,2-Diacyl-3-beta-D-galactosyl-sn-glycerol. Digalactosyl-diacylglycerol + H2O <=> 1,2-Diacyl-3-beta-D-galactosyl-sn-glycerol + D-Galactose (R04470, EC 3.2.1.22). Catalysed by alpha-galactosidase: SK066_12770; alpha-galactosidase: SK066_03895.
alpha-Kojibiosyldiacylglycerol => Glycerophosphoglycoglycerolipid. Phosphatidylglycerol + alpha-Kojibiosyldiacylglycerol <=> 1,2-Diacyl-sn-glycerol + Glycerophosphoglycoglycerolipid (R10849, EC 2.7.8.20). Catalysed by lipoteichoic acid synthase: SK066_15715.
Glycerol <=> Glycerone. Glycerol + NAD+ <=> Glycerone + NADH + H+ (R01034, EC 1.1.1.6). Catalysed by glycerol dehydrogenase: SK066_15365.
Glycerone => Glycerone phosphate. ATP + Glycerone <=> ADP + Glycerone phosphate (R01011, EC 2.7.1.29). Catalysed by triose/dihydroxyacetone kinase / FAD-AMP lyase (cyclizing): dhaK (SK066_13635).
D-Glyceraldehyde <=> D-Glycerate. D-Glyceraldehyde + NAD+ + H2O <=> D-Glycerate + NADH + H+ (R01752, EC 1.2.1.3). Catalysed by aldehyde dehydrogenase (NAD+): SK066_21590.
Glycerol <=> D-Glyceraldehyde. Glycerol + NADP+ <=> D-Glyceraldehyde + NADPH + H+ (R01041, EC 1.1.1.2). Catalysed by alcohol dehydrogenase (NADP+): SK066_11380.
Acyl-[acyl-carrier protein] => Acyl phosphate. Acyl-[acyl-carrier protein] + Orthophosphate <=> Acyl phosphate + Acyl-carrier protein (R12240, EC 2.3.1.274). Catalysed by phosphate acyltransferase: plsX (SK066_14880).
